One subsystem of EMBL GEMs Bifidobacterium crudilactis LMG 23609, a genome-scale metabolic model of Bifidobacterium crudilactis LMG 23609: 5 reactions and 8 genes.
The model file names no subsystems; reactions are grouped by the subsystem or pathway that their identifiers have in BiGG, VMH, KEGG or MetaCyc, so a group may be only a fragment of its pathway.

reaction | equation | compartment | EC | gene rule | PMID
Alanine racemase | L-Alanine ⇌ D-Alanine | cytosol | 5.1.1.1 | WP_034251875.1 | -
L-alanine transaminase | 2-Oxoglutarate + L-Alanine ⇌ L-Glutamate + Pyruvate | cytosol | 2.6.1.2 | WP_034251509.1 or WP_051867352.1 or WP_084674554.1 | -
Aspartate transaminase | 2-Oxoglutarate + L-Aspartate ⇌ L-Glutamate + Oxaloacetate | cytosol | 2.6.1.1 | WP_034253400.1 or WP_051867251.1 or WP_084674554.1 | -
Asparagine synthase (glutamine-hydrolysing) | L-Aspartate + ATP + L-Glutamine + H2O → AMP + L-Asparagine + L-Glutamate + H+ + Diphosphate | cytosol | 6.3.5.4 | WP_034253655.1 | -
L-aspartase | L-Aspartate → Fumarate + Ammonium | cytosol | 4.3.1.1 | WP_084674628.1 | -

Genes: WP_034251875.1, WP_034251509.1, WP_051867352.1, WP_084674554.1, WP_034253655.1, WP_084674628.1, WP_034253400.1, WP_051867251.1

Subsystem: Alanine and Aspartate Metabolism